Hydrogen sulfide biosynthesis in Allochromatium vinosum DSM 180

Class: Sulfur metabolism. Proteins placed by automatic annotation (unreviewed entries).

Sub-pathway: sulfite from sulfate
Step 2 of 3: adenylyl-sulfate kinase (EC 2.7.1.25). Genes: cysC (Alvin_1127, D3RSA7)
  adenosine 5'-phosphosulfate + ATP = 3'-phosphoadenylyl sulfate + ADP + H(+) [RHEA:24152]
